Oxidative phosphorylation in Opisthorchis viverrini

Class: Energy metabolism. Proteins placed by automatic annotation (unreviewed entries).

Member: cytochrome-c oxidase (EC 7.1.1.9). Genes: COI (B4XC53), COX1 (G1C5K2), cox1 (T2FEY6), T265_12110 (A0A074YW37)
  4 Fe(II)-[cytochrome c] + O2 + 8 H(+)(in) = 4 Fe(III)-[cytochrome c] + 2 H2O + 4 H(+)(out) [RHEA:11436]
Other members. Genes: T265_11550 (A0A074ZX53), X801_02730 (A0A1S8X3U7)
